Organism: Candidatus Providencia siddallii. Proteins placed by automatic annotation (unreviewed entries).

Sub-pathway: L-threonine from L-aspartate
Step 1 of 5: aspartate kinase (EC 2.7.2.4). Genes: lysC (SOFFGTOCOR_0633, A0A0M6W8D8)
  L-aspartate + ATP = 4-phospho-L-aspartate + ADP [RHEA:23776]

Pathway: L-threonine biosynthesis (amino-acid biosynthesis) in Candidatus Providencia siddallii.
